Organism: Solanum lycopersicum
Source: MapMan bin assignment (MapMan store resource 539)

Genes assigned to this bin (1):
- LOC101252117 (protein LOW PSII ACCUMULATION 1, chloroplastic)

MapMan bin: Photosynthesis > photophosphorylation > photosystem II > assembly > assembly factor (LPA1)
Identifier: 1.1.1.3.1
Parent bin: Photosynthesis > photophosphorylation > photosystem II > assembly
